# Naphthalene degradation - Mucilaginibacter jinjuensis
KEGG pathway mjj00626
Organism: Mucilaginibacter jinjuensis (Prokaryotes > Bacteria > Bacteroidota > Mucilaginibacter)
Derived from the reference map by orthology, which does not show that the pathway is active here.
Class: Metabolism > Xenobiotics biodegradation and metabolism

## Reactions
- 1-Hydroxymethylnaphthalene => 1-Naphthaldehyde. 1-Hydroxymethylnaphthalene + NAD+ <=> 1-Naphthaldehyde + NADH + H+ (R06917, EC 1.1.1.1). Catalysed by S-(hydroxymethyl)glutathione dehydrogenase / alcohol dehydrogenase: PQO05_04830, PQO05_17455.
- (2-Naphthyl)methanol => 2-Naphthaldehyde. (2-Naphthyl)methanol + NAD+ <=> 2-Naphthaldehyde + NADH + H+ (R06927, EC 1.1.1.1). Catalysed by S-(hydroxymethyl)glutathione dehydrogenase / alcohol dehydrogenase: PQO05_04830, PQO05_17455.
